MapMan bin: Cell cycle organisation > DNA replication > elongation > DNA polymerase alpha complex > catalytic component POLA1
Species: Olea europaea
Database: MapMan bin assignment (PLAZA 5.0)
Identifier: 13.2.3.1.1
Parent bin: Cell cycle organisation > DNA replication > elongation > DNA polymerase alpha complex

Genes assigned to this bin (1):
- Oeu020531.3
